Metabolic network rhea_METAC of Methanosarcina acetivorans (strain ATCC 35395 / DSM 2834 / JCM 12185 / C2A): one group of reactions.

- S-inosyl-L-homocysteine hydrolase: inosine + L-homocysteine <=> S-inosyl-L-homocysteine + H2O [generic compartment 1]. Genes: MA_RS06620

Group: Hydrolases: acting on carbon-sulfur bonds (EC 3.13)
